Pathway: Virion - Herpesvirus - Bombus huntii (Hunt bumble bee)
KEGG pathway bhun03266
Organism: Bombus huntii (Hunt bumble bee) (Eukaryotes > Animals > Insects > Hymenoptera)
The steps and any description are KEGG's general ones. This genome's genes are matched to them by orthology.
Class: Genetic Information Processing > Information processing in viruses

[Genes]
  Ide (126870474): insulin-degrading enzyme isoform X1 [K01408; EC 3.4.24.56]
  Lerp (126867742): cation-independent mannose-6-phosphate receptor isoform X1 [K06564]
